Pyruvate metabolism in Aeromonas bestiarum
Subsystem of Aeromonas_bestiarum_S14_bc14_testmultiplegenomes (TheMEMOLab/SalmonMicrobialGenomeAtlas_SMGA), a genome-scale metabolic model of Aeromonas bestiarum. It holds 10 reactions and 15 genes.
The model file names no subsystems; reactions are grouped by the subsystem or pathway that their identifiers have in BiGG, VMH, KEGG or MetaCyc, so a group may be only a fragment of its pathway.

reaction | equation | compartment | EC | gene rule | PMID
Acetyl phosphate phosphohydrolase | H2O + Acetyl phosphate → H+ + Phosphate + Acetate | cytosol | 3.6.1.7 | Aeromonas_bestiarum_S14_bc14__testmultiplegenomes.RAST.CDS.2540 or Aeromonas_bestiarum_S14_bc14__testmultiplegenomes.RAST.CDS.2817 | -
phosphate oxaloacetate carboxy lyase adding phosphatephosphoenolpyruvate forming | H+ + Phosphate + Oxaloacetate ⇌ H2O + CO2 + Phosphoenolpyruvate | cytosol | 4.1.1.31 | Aeromonas_bestiarum_S14_bc14__testmultiplegenomes.RAST.CDS.1114 | -
S Lactoylglutathione hydrolase | H2O + lgt_S → H+ + Reduced glutathione + D-Lactate | cytosol | 3.1.2.6 | Aeromonas_bestiarum_S14_bc14__testmultiplegenomes.RAST.CDS.2219 | -
S Lactoylglutathione methylglyoxal lyase isomerizing | lgt_S ⇌ Reduced glutathione + Methylglyoxal | cytosol | 4.4.1.5 | Aeromonas_bestiarum_S14_bc14__testmultiplegenomes.RAST.CDS.3299 or Aeromonas_bestiarum_S14_bc14__testmultiplegenomes.RAST.CDS.1304 | -
Lactate NAD plus oxidoreductase | NAD+ + D-Lactate ⇌ H+ + Pyruvate + NADH | cytosol | 1.1.1.28 | Aeromonas_bestiarum_S14_bc14__testmultiplegenomes.RAST.CDS.399 | -
ATP pyruvate water phosphotransferase | ATP + H2O + Pyruvate → 3 H+ + Phosphate + AMP + Phosphoenolpyruvate | cytosol | 2.7.9.2 | Aeromonas_bestiarum_S14_bc14__testmultiplegenomes.RAST.CDS.3355 | -
Acetyl CoA formate C acetyltransferase | Pyruvate + CoA → Acetyl-CoA + Formate | cytosol | 2.3.1.54 | Aeromonas_bestiarum_S14_bc14__testmultiplegenomes.RAST.CDS.3088 or Aeromonas_bestiarum_S14_bc14__testmultiplegenomes.RAST.CDS.3585 | -
acetyl CoA glyoxylate C acetyltransferase thioester hydrolysing carboxymethyl forming | H2O + Acetyl-CoA + Glyoxylate → H+ + CoA + L-Malate | cytosol | 2.3.3.9, 4.1.3.2 | Aeromonas_bestiarum_S14_bc14__testmultiplegenomes.RAST.CDS.3545 | -
S malate NAD plus oxidoreductase decarboxylating | NAD+ + L-Malate → Pyruvate + CO2 + NADH | cytosol | 1.1.1.38, 1.1.1.39 | Aeromonas_bestiarum_S14_bc14__testmultiplegenomes.RAST.CDS.3792 or Aeromonas_bestiarum_S14_bc14__testmultiplegenomes.RAST.CDS.1825 or Aeromonas_bestiarum_S14_bc14__testmultiplegenomes.RAST.CDS.1869 | -
S Malate NADP plus oxidoreductaseoxaloacetate decarboxylating | NADP+ + L-Malate → Pyruvate + CO2 + NADPH | cytosol | 1.1.1.40 | Aeromonas_bestiarum_S14_bc14__testmultiplegenomes.RAST.CDS.412 | -

Genes: Aeromonas_bestiarum_S14_bc14__testmultiplegenomes.RAST.CDS.3355, Aeromonas_bestiarum_S14_bc14__testmultiplegenomes.RAST.CDS.3088, Aeromonas_bestiarum_S14_bc14__testmultiplegenomes.RAST.CDS.3585, Aeromonas_bestiarum_S14_bc14__testmultiplegenomes.RAST.CDS.3792, Aeromonas_bestiarum_S14_bc14__testmultiplegenomes.RAST.CDS.1825, Aeromonas_bestiarum_S14_bc14__testmultiplegenomes.RAST.CDS.1869, Aeromonas_bestiarum_S14_bc14__testmultiplegenomes.RAST.CDS.412, Aeromonas_bestiarum_S14_bc14__testmultiplegenomes.RAST.CDS.2540, Aeromonas_bestiarum_S14_bc14__testmultiplegenomes.RAST.CDS.2817, Aeromonas_bestiarum_S14_bc14__testmultiplegenomes.RAST.CDS.1114, Aeromonas_bestiarum_S14_bc14__testmultiplegenomes.RAST.CDS.3545, Aeromonas_bestiarum_S14_bc14__testmultiplegenomes.RAST.CDS.399, Aeromonas_bestiarum_S14_bc14__testmultiplegenomes.RAST.CDS.2219, Aeromonas_bestiarum_S14_bc14__testmultiplegenomes.RAST.CDS.3299, Aeromonas_bestiarum_S14_bc14__testmultiplegenomes.RAST.CDS.1304